LPS core biosynthesis in Pontivivens ytuae

Class: Bacterial outer membrane biogenesis. Proteins placed by automatic annotation (unreviewed entries).

Member: lipid IVA 3-deoxy-D-manno-octulosonic acid transferase (EC 2.4.99.12). Genes: I0K15_06910 (A0A7S9QDN2)
  lipid IVA (E. coli) + CMP-3-deoxy-beta-D-manno-octulosonate = alpha-Kdo-(2->6)-lipid IVA (E. coli) + CMP + H(+) [RHEA:28066]
